# RNA processing > pre-RNA splicing > spliceosome assembly and disassembly > RNA helicase activities > RNA helicase (Brr2)

Organism: Cucumis sativus
Source: MapMan bin assignment (MapMan store resource 536)

Genes assigned to this bin (2):
- csav3_1g005930
- csav3_3g015340

Identifier: 16.1.5.1.3
Parent bin: RNA processing > pre-RNA splicing > spliceosome assembly and disassembly > RNA helicase activities
